# Exopolysaccharide biosynthesis - Flavobacterium cupriresistens
KEGG pathway fcg00543
Organism: Flavobacterium cupriresistens (Prokaryotes > Bacteria > Bacteroidota > Flavobacterium)
Genes are placed on KEGG's reference pathway by orthology. The organism may not use every step.
Class: Metabolism > Glycan biosynthesis and metabolism

[Genes]
* LNP23_01495: MBOAT family protein [K19294]
* LNP23_03385: MBOAT family protein [K19294]
* LNP23_06600: MBOAT family protein [K19294]
* LNP23_13065: serine acetyltransferase [K00640; EC 2.3.1.30]
